Mismatch repair - Halobacillus salinarum
KEGG pathway hsan03430
Organism: Halobacillus salinarum (Prokaryotes > Bacteria > Bacilli > Halobacillus)
The steps and any description are KEGG's general ones. This genome's genes are matched to them by orthology.
Only part of this genome's gene assignments is listed here.
Class: Genetic Information Processing > Replication and repair

DNA mismatch repair (MMR) is a highly conserved biological pathway that plays a key role in maintaining genomic stability. MMR corrects DNA mismatches generated during DNA replication, thereby preventing mutations from becoming permanent in dividing cells. MMR also suppresses homologous recombination and was recently shown to play a role in DNA damage signaling. Defects in MMR are associated with genome-wide instability, predisposition to certain types of cancer including HNPCC, resistance to certain chemotherapeutic agents, and abnormalities in meiosis and sterility in mammalian systems. The Escherichia coli MMR pathway has been extensively studied and is well characterized. In E. coli, the mismatch-activated MutS-MutL-ATP complex licenses MutH to incise the nearest unmethylated GATC sequence. UvrD and an exonuclease generate a gap. This gap is filled by pol III and DNA ligase. The GATC sites are then methylated by Dam. Several human MMR proteins have been identified based on their homology to E. coli MMR proteins. These include human homologs of MutS and MutL. Although E. coli MutS and MutL proteins are homodimers, human MutS and MutL homologs are heterodimers. The role of hemimethylated dGATC sites as a signal for strand discrimination is not conserved from E. coli to human. Human MMR is presumed to be nick-directed in vivo, and is thought to discriminate daughter and template strands using a strand-specific nick.

Genes
- dnaE (MUN89_09730): DNA polymerase III subunit alpha [K02337; EC 2.7.7.7]
- dnaN (MUN89_01925): DNA polymerase III subunit beta [K02338; EC 2.7.7.7]
- holA (MUN89_10660): DNA polymerase III subunit delta [K02340; EC 2.7.7.7]
- holB (MUN89_01620): DNA polymerase III subunit delta' [K02341; EC 2.7.7.7]
- MUN89_11325: 3'-5' exonuclease [K02342; EC 2.7.7.7]
- MUN89_19420: 3'-5' exoribonuclease [K02342; EC 2.7.7.7]
- dnaX (MUN89_01685): DNA polymerase III subunit gamma/tau [K02343; EC 2.7.7.7]
- ssb (MUN89_02095): single-strand DNA-binding protein [K03111]
- mutS (MUN89_13585): DNA mismatch repair protein MutS [K03555]
- mutL (MUN89_13580): DNA mismatch repair protein MutL [K03572]
- MUN89_11275: exodeoxyribonuclease VII small subunit [K03602; EC 3.1.11.6]
- MUN89_04395: AAA family ATPase [K03657; EC 5.6.2.4]
- MUN89_08295: UvrD-helicase domain-containing protein [K03657; EC 5.6.2.4]
- MUN89_17055: AAA family ATPase [K03657; EC 5.6.2.4]
- MUN89_18230: UvrD-helicase domain-containing protein [K03657; EC 5.6.2.4]
- pcrA (MUN89_19810): DNA helicase PcrA [K03657; EC 5.6.2.4]
- MUN89_13805: PolC-type DNA polymerase III [K03763; EC 2.7.7.7]
- recJ (MUN89_10410): single-stranded-DNA-specific exonuclease [K07462; EC 3.1.-.-]
